# One carbon pool by folate - Vibrio furnissii
KEGG pathway vfu00670
Organism: Vibrio furnissii (Prokaryotes > Bacteria > other Gammaproteobacteria > Vibrio)
Genes are placed on KEGG's reference pathway by orthology. The organism may not use every step.
Class: Metabolism > Metabolism of cofactors and vitamins

[C1-unit interconversion, prokaryotes (module M00140, complete in this genome)]
1. Tetrahydrofolate <=> 5,10-Methylenetetrahydrofolate. 5,10-Methylenetetrahydrofolate + Glycine + H2O <=> Tetrahydrofolate + L-Serine (R00945, EC 2.1.2.1). Catalysed by glycine hydroxymethyltransferase: vfu_A02660, vfu_B01364.
2. 5,10-Methylenetetrahydrofolate <=> 5,10-Methenyltetrahydrofolate. 5,10-Methylenetetrahydrofolate + NADP+ <=> 5,10-Methenyltetrahydrofolate + NADPH (R01220, EC 1.5.1.5). Catalysed by methylenetetrahydrofolate dehydrogenase (NADP+) / methenyltetrahydrofolate cyclohydrolase: vfu_A02462.
3. 5,10-Methenyltetrahydrofolate <=> 10-Formyltetrahydrofolate. 5,10-Methenyltetrahydrofolate + H2O <=> 10-Formyltetrahydrofolate + H+ (R01655, EC 3.5.4.9). Catalysed by methylenetetrahydrofolate dehydrogenase (NADP+) / methenyltetrahydrofolate cyclohydrolase: vfu_A02462.
4. 10-Formyltetrahydrofolate <=> Tetrahydrofolate. Tetrahydrofolate + Formate + ATP <=> ADP + Orthophosphate + 10-Formyltetrahydrofolate (R00943, EC 6.3.4.3). Catalysed by formate--tetrahydrofolate ligase: vfu_B00107.

[Further reactions]
5-Methyltetrahydrofolate <=> Tetrahydrofolate. 5-Methyltetrahydrofolate + L-Homocysteine <=> Tetrahydrofolate + L-Methionine (R00946, EC 2.1.1.13). Catalysed by 5-methyltetrahydrofolate--homocysteine methyltransferase: vfu_A03127.
Tetrahydrofolate <=> 5,10-Methylenetetrahydrofolate. [Protein]-S8-aminomethyldihydrolipoyllysine + Tetrahydrofolate <=> Dihydrolipoylprotein + 5,10-Methylenetetrahydrofolate + Ammonia (R04125, EC 2.1.2.10). Catalysed by glycine cleavage system T protein (aminomethyltransferase): vfu_B01366.
5,10-Methylenetetrahydrofolate <=> Dihydrofolate. dUMP + 5,10-Methylenetetrahydrofolate <=> Dihydrofolate + dTMP (R02101, EC 2.1.1.45). Catalysed by thymidylate synthase: vfu_A00973.
Dihydrofolate <=> Tetrahydrofolate. Tetrahydrofolate + NAD+ <=> Dihydrofolate + NADH + H+ (R00936, EC 1.5.1.3). Catalysed by dihydrofolate reductase: vfu_A03075.
Dihydrofolate <=> Tetrahydrofolate. Tetrahydrofolate + NADP+ <=> Dihydrofolate + NADPH + H+ (R00939, EC 1.5.1.3). Catalysed by dihydrofolate reductase: vfu_A03075.
5,10-Methylenetetrahydrofolate => 5-Methyltetrahydrofolate. 5-Methyltetrahydrofolate + NAD+ <=> 5,10-Methylenetetrahydrofolate + NADH + H+ (R07168, EC 1.5.1.54). Catalysed by methylenetetrahydrofolate reductase (NADH): vfu_A00580.
5,10-Methenyltetrahydrofolate => Folinic acid. Folinic acid <=> 5,10-Methenyltetrahydrofolate + H2O (R02300, EC 2.1.2.10). Catalysed by glycine cleavage system T protein (aminomethyltransferase): vfu_B01366.
Folinic acid => 5,10-Methenyltetrahydrofolate. ATP + Folinic acid + H+ <=> ADP + Orthophosphate + 5,10-Methenyltetrahydrofolate (R02301, EC 6.3.3.2). Catalysed by 5-formyltetrahydrofolate cyclo-ligase: vfu_A00818.
5,10-Methenyltetrahydrofolate => Tetrahydrofolate. 5'-Phosphoribosylglycinamide + 5,10-Methenyltetrahydrofolate + H2O <=> 5'-Phosphoribosyl-N-formylglycinamide + Tetrahydrofolate (R04326, EC 2.1.2.2). Catalysed by phosphoribosylglycinamide formyltransferase 1: vfu_A01099.
10-Formyltetrahydrofolate => Tetrahydrofolate. 10-Formyltetrahydrofolate + H2O <=> Formate + Tetrahydrofolate (R00944, EC 3.5.1.10). Catalysed by formyltetrahydrofolate deformylase: vfu_A02481.
10-Formyltetrahydrofolate => Tetrahydrofolate. L-Methionyl-tRNA + 10-Formyltetrahydrofolate <=> Tetrahydrofolate + N-Formylmethionyl-tRNA (R03940, EC 2.1.2.9). Catalysed by methionyl-tRNA formyltransferase: vfu_A00273.
10-Formyltetrahydrofolate <=> Tetrahydrofolate. 10-Formyltetrahydrofolate + 5'-Phosphoribosylglycinamide <=> Tetrahydrofolate + 5'-Phosphoribosyl-N-formylglycinamide (R04325, EC 2.1.2.2). Catalysed by phosphoribosylglycinamide formyltransferase 1: vfu_A01099.
10-Formyltetrahydrofolate <=> Tetrahydrofolate. 10-Formyltetrahydrofolate + 1-(5'-Phosphoribosyl)-5-amino-4-imidazolecarboxamide <=> Tetrahydrofolate + 1-(5'-Phosphoribosyl)-5-formamido-4-imidazolecarboxamide (R04560, EC 2.1.2.3). Catalysed by phosphoribosylaminoimidazolecarboxamide formyltransferase / IMP cyclohydrolase: vfu_A00082.
Folate => Tetrahydrofolate. Tetrahydrofolate + 2 NAD+ <=> Folate + 2 NADH + 2 H+ (R00937, EC 1.5.1.3). Catalysed by dihydrofolate reductase: vfu_A03075.
Folate => Tetrahydrofolate. Tetrahydrofolate + 2 NADP+ <=> Folate + 2 NADPH + 2 H+ (R00940, EC 1.5.1.3). Catalysed by dihydrofolate reductase: vfu_A03075.
Folate <=> Dihydrofolate. Dihydrofolate + NAD+ <=> Folate + NADH + H+ (R02235, EC 1.5.1.3). Catalysed by dihydrofolate reductase: vfu_A03075.
Folate <=> Dihydrofolate. Dihydrofolate + NADP+ <=> Folate + NADPH + H+ (R02236, EC 1.5.1.3). Catalysed by dihydrofolate reductase: vfu_A03075.

[Modules complete in this genome]
C1-unit interconversion, prokaryotes (M00140)
Betaine biosynthesis, choline => betaine (M00555)
Glycine cleavage system (M00621)
